Organism: Zobellella denitrificans. Proteins placed by automatic annotation (unreviewed entries).

Member: aconitate hydratase (EC 4.2.1.3); 2-methylisocitrate dehydratase (EC 4.2.1.99). Genes: AN401_14075 (A0A291HRU5), AN401_15900 (A0A291HSL7)
  citrate = D-threo-isocitrate [RHEA:10336]
  (2S,3R)-3-hydroxybutane-1,2,3-tricarboxylate = 2-methyl-cis-aconitate + H2O [RHEA:17941]
Member: methylisocitrate lyase (EC 4.1.3.30). Genes: prpB (AN401_05685, A0A291HMF8)
  (2S,3R)-3-hydroxybutane-1,2,3-tricarboxylate = pyruvate + succinate [RHEA:16809]
Member: 2-methylcitrate dehydratase (EC 4.2.1.79). Genes: prpD (AN401_05695, A0A291HMU5)
  (2S,3S)-2-methylcitrate = 2-methyl-cis-aconitate + H2O [RHEA:17725]

Pathway: propanoate degradation (organic acid metabolism) in Zobellella denitrificans.
